L-tryptophan degradation via kynurenine pathway in Xylaria hypoxylon

Class: Amino-acid degradation. Proteins placed by automatic annotation (unreviewed entries).

Sub-pathway: L-kynurenine from L-tryptophan
Step 2 of 2: arylformamidase (EC 3.5.1.9). Genes: E0Z10_g2754 (A0A4Z0Z1D8)
  N-formyl-L-kynurenine + H2O = L-kynurenine + formate + H(+) [RHEA:13009]
